Purine biosynthesis in archaeon bin1429

Genome GCA_020343435.1 (Other_Archaea); 1 of 20 orthologous groups present.

- PurF, Glutamine phosphoribosylpyrophosphate amidotransferase (COG0034; EC 2.4.2.14): JSW08_03245 (UCD20763.1, 432 aa)
  5-phospho-beta-D-ribosylamine + L-glutamate + diphosphate = 5-phospho-alpha-D-ribose 1-diphosphate + L-glutamine + H2O
Not found in this genome: PurD (COG0151), PurN (COG0299), PurT (COG0027), PurU (COG0788), PurL1 (COG0046), PurL2 (COG0047), PurS (COG1828), PurM (COG0150), PurK (COG0026), PurE (COG0041), PurC (COG0152), PurB (COG0015), PurH (COG0138), PurP (COG1759), PurO (COG3363), PurA (COG0104), GuaB (COG0516), GuaA1 (COG0518), GuaA2 (COG0519)
